Pathway: Phenylalanine metabolism - Ostreococcus tauri
KEGG pathway ota00360
Organism: Ostreococcus tauri (Eukaryotes > Plants > Green algae > Mamiellophyceae)
Genes are placed on KEGG's reference pathway by orthology. The organism may not use every step.
Class: Metabolism > Amino acid metabolism

## Reactions
* Phenylpyruvate <=> L-Phenylalanine. L-Phenylalanine + 2-Oxoglutarate <=> Phenylpyruvate + L-Glutamate (R00694, EC 2.6.1.1, 2.6.1.5, 2.6.1.9). Catalysed by tyrosine aminotransferase: OT_ostta01g04490; histidinol-phosphate aminotransferase: OT_ostta02g01690; aspartate aminotransferase, mitochondrial: OT_ostta05g01300; bifunctional aspartate aminotransferase and glutamate/aspartate-prephenate aminotransferase: OT_ostta16g00710.
* Phenylpyruvate => 2-Hydroxyphenylacetate. Phenylpyruvate + Oxygen <=> 2-Hydroxyphenylacetate + CO2 (R01372, EC 1.13.11.27). Catalysed by 4-hydroxyphenylpyruvate dioxygenase: OT_ostta03g03750.
* Phenylpyruvate <=> 2-Hydroxy-3-phenylpropenoate (R01378, EC 5.3.2.1). Catalysed by phenylpyruvate tautomerase: OT_ostta12g02430.
* 2-Phenylacetamide => Phenylacetic acid. 2-Phenylacetamide + H2O <=> Phenylacetic acid + Ammonia (R02540, EC 3.5.1.4). Catalysed by amidase: OT_ostta06g00480.
